Coenzyme metabolism > thiamine pyrophosphate biosynthesis > hydroxymethylpyrimidine diphosphate biosynthesis > thiamine monophosphate phosphatase (Th2)
Physcomitrium patens, MapMan bin assignment (PLAZA 5.0)

Identifier: 7.2.1.3
Parent bin: Coenzyme metabolism > thiamine pyrophosphate biosynthesis > hydroxymethylpyrimidine diphosphate biosynthesis

Genes assigned to this bin (1):
- LOC112289209 (bifunctional TH2 protein, mitochondrial)
